Pathway: Fructose and mannose metabolism - Trabulsiella odontotermitis
KEGG pathway toe00051
Organism: Trabulsiella odontotermitis (Prokaryotes > Bacteria > Enterobacteria > Trabulsiella)
Derived from the reference map by orthology, which does not show that the pathway is active here.
Class: Metabolism > Carbohydrate metabolism

GDP-Man biosynthesis, Fru-6P => GDP-Man (module M01000, complete in this genome)
1. D-Fructose 6-phosphate <=> D-Mannose 6-phosphate. D-Mannose 6-phosphate <=> D-Fructose 6-phosphate (R00772, EC 5.3.1.8). Catalysed by mannose-6-phosphate isomerase: manA (QMG90_11580).
2. D-Mannose 6-phosphate <=> D-Mannose 1-phosphate (R01818, EC 5.4.2.8). Catalysed by phosphomannomutase: cpsG (QMG90_13875).
3. D-Mannose 1-phosphate => GDP-mannose. GTP + D-Mannose 1-phosphate <=> Diphosphate + GDP-mannose (R00885, EC 2.7.7.13). Catalysed by mannose-1-phosphate guanylyltransferase: cpsB (QMG90_13880).

GDP-L-Fuc biosynthesis, GDP-Man => GDP-L-Fuc (module M01016, complete in this genome)
1. GDP-mannose => GDP-4-dehydro-6-deoxy-D-mannose. GDP-mannose <=> GDP-4-dehydro-6-deoxy-D-mannose + H2O (R00888, EC 4.2.1.47). Catalysed by GDPmannose 4,6-dehydratase: gmd (QMG90_13900).
2. GDP-4-dehydro-6-deoxy-D-mannose => GDP-L-fucose. GDP-L-fucose + NADP+ <=> GDP-4-dehydro-6-deoxy-D-mannose + NADPH + H+ (R05692, EC 1.1.1.271). Catalysed by GDP-L-fucose synthase: QMG90_13895.

Further reactions
- D-Fructose => D-Fructose 6-phosphate. ATP + D-Fructose <=> ADP + D-Fructose 6-phosphate (R00760, EC 2.7.1.4). Catalysed by fructokinase: mak (QMG90_16645).
- D-Fructose 6-phosphate => D-Fructose 1,6-bisphosphate. ATP + D-Fructose 6-phosphate <=> ADP + D-Fructose 1,6-bisphosphate (R00756, EC 2.7.1.11). Catalysed by 6-phosphofructokinase 1: pfkA (QMG90_21580); 6-phosphofructokinase 2: pfkB (QMG90_12165).
- D-Fructose 1,6-bisphosphate => D-Fructose 6-phosphate. D-Fructose 1,6-bisphosphate + H2O <=> D-Fructose 6-phosphate + Orthophosphate (R00762, EC 3.1.3.11). Catalysed by fructose-1,6-bisphosphatase II: glpX (QMG90_00275); fructose-1,6-bisphosphatase I: fbp (QMG90_19260).
- D-Fructose 1,6-bisphosphate <=> D-Glyceraldehyde 3-phosphate. D-Fructose 1,6-bisphosphate <=> Glycerone phosphate + D-Glyceraldehyde 3-phosphate (R01068, EC 4.1.2.13). Catalysed by fructose-bisphosphate aldolase, class II: fbaA (QMG90_04560); fructose-bisphosphate aldolase, class I: fbaB (QMG90_14030).
- D-Glyceraldehyde 3-phosphate <=> Glycerone phosphate (R01015, EC 5.3.1.1). Catalysed by triosephosphate isomerase (TIM): tpiA (QMG90_00255), QMG90_21445.
- D-Fructose 1-phosphate <=> Glycerone phosphate + D-Glyceraldehyde (R02568, EC 4.1.2.13). Catalysed by fructose-bisphosphate aldolase, class II: fbaA; fructose-bisphosphate aldolase, class I: fbaB.
- D-Fructose 1-phosphate => D-Fructose 1,6-bisphosphate. ATP + D-Fructose 1-phosphate <=> ADP + D-Fructose 1,6-bisphosphate (R13203, EC 2.7.1.56). Catalysed by 1-phosphofructokinase: fruK (QMG90_08310).
- D-Fructose => D-Fructose 1-phosphate. Protein N(pi)-phospho-L-histidine + D-Fructose <=> Protein histidine + D-Fructose 1-phosphate (R03232, EC 2.7.1.202). Catalysed by fructose PTS system EIIBC or EIIC component: fruA (QMG90_08315).
- D-Mannose => D-Mannose 6-phosphate. Protein N(pi)-phospho-L-histidine + D-Mannose <=> Protein histidine + D-Mannose 6-phosphate (R02630, EC 2.7.1.191). Catalysed by mannose PTS system EIIA component: QMG90_18065; mannose PTS system EIIC component: QMG90_18075; mannose PTS system EIID component: QMG90_12685.
- L-Rhamnose <=> L-Rhamnulose (R02437, EC 5.3.1.14). Catalysed by L-rhamnose isomerase: rhaA (QMG90_21645).
- L-Rhamnulose => L-Rhamnulose 1-phosphate. ATP + L-Rhamnulose <=> ADP + L-Rhamnulose 1-phosphate (R03014, EC 2.7.1.5). Catalysed by rhamnulokinase: rhaB (QMG90_21640).
- L-Rhamnulose 1-phosphate => (S)-Lactaldehyde + Glycerone phosphate. L-Rhamnulose 1-phosphate <=> Glycerone phosphate + (S)-Lactaldehyde (R02263, EC 4.1.2.19). Catalysed by rhamnulose-1-phosphate aldolase: rhaD (QMG90_21650).
- alpha-D-Glucose <=> D-Fructose (R00878, EC 5.3.1.5). Catalysed by xylose isomerase: xylA (QMG90_00615).
- D-Sorbitol => Sorbitol 6-phosphate. Protein N(pi)-phospho-L-histidine + D-Sorbitol <=> Protein histidine + Sorbitol 6-phosphate (R05820, EC 2.7.1.198). Catalysed by glucitol/sorbitol PTS system EIIA component: srlB (QMG90_05765); glucitol/sorbitol PTS system EIIB component: QMG90_05770; glucitol/sorbitol PTS system EIIC component: srlA (QMG90_05775).
- Sorbitol 6-phosphate <=> D-Fructose 6-phosphate. Sorbitol 6-phosphate + NAD+ <=> D-Fructose 6-phosphate + NADH + H+ (R07133, EC 1.1.1.140). Catalysed by sorbitol-6-phosphate 2-dehydrogenase: srlD (QMG90_05760).
- D-Allose 6-phosphate <=> D-Allulose 6-phosphate (R09030, EC 5.3.1.6). Catalysed by ribose 5-phosphate isomerase B: QMG90_21455.
- L-Fucose => L-Fucono-1,5-lactone. L-Fucose + NAD+ <=> L-Fucono-1,5-lactone + NADH + H+ (R08926, EC 1.1.1.122). Catalysed by D-threo-aldose 1-dehydrogenase: QMG90_04855.
- alpha-L-Fucopyranose <=> beta-L-Fucopyranose (R10764, EC 5.1.3.29). Catalysed by L-fucose mutarotase: QMG90_15605.
- D-Mannitol 1-phosphate <=> D-Fructose 6-phosphate. D-Mannitol 1-phosphate + NAD+ <=> D-Fructose 6-phosphate + NADH + H+ (R00758, EC 1.1.1.17). Catalysed by mannitol-1-phosphate 5-dehydrogenase: mtlD (QMG90_00525).
- D-Mannitol 1-phosphate <=> Mannitol. D-Mannitol 1-phosphate + H2O <=> Mannitol + Orthophosphate (R02167, EC 3.1.3.22). Catalysed by mannitol-1-/sugar-/sorbitol-6-phosphatase: QMG90_07565; mannitol-1-/sugar-/sorbitol-6-/2-deoxyglucose-6-phosphatase: hxpB (QMG90_10305).
- Mannitol => D-Mannitol 1-phosphate. Protein N(pi)-phospho-L-histidine + Mannitol <=> Protein histidine + D-Mannitol 1-phosphate (R02704, EC 2.7.1.197). Catalysed by mannitol PTS system EIICBA or EIICB component: QMG90_00530.

Modules complete in this genome
- GDP-L-Fuc biosynthesis, GDP-Man => GDP-L-Fuc (M01016)
- GDP-Man biosynthesis, Fru-6P => GDP-Man (M01000)
